Aromatic amino acid biosynthesis in Luteithermobacter gelatinilyticus MEBiC09520

Genome GCF_005849285.1 (Alphaproteobacteria); 17 of 23 orthologous groups present.

- AroG2, 3-deoxy-D-arabino-heptulosonate 7-phosphate (DAHP) synthase (COG3200; EC 2.5.1.54): FE788_RS08390 (WP_138380212.1, 459 aa)
  D-erythrose 4-phosphate + phosphoenolpyruvate + H2O = 7-phospho-2-dehydro-3-deoxy-D-arabino-heptonate + phosphate
- AroB, 3-dehydroquinate synthetase (COG0337; EC 4.2.3.4): FE788_RS00115 (WP_138378745.1, 381 aa)
  7-phospho-2-dehydro-3-deoxy-D-arabino-heptonate = 3-dehydroquinate + phosphate
- AroQ, 3-dehydroquinate dehydratase (COG0757; EC 4.2.1.10): FE788_RS07065 (WP_138379967.1, 152 aa)
  3-dehydroquinate = 3-dehydroshikimate + H2O
- AroE, Shikimate 5-dehydrogenase (COG0169; EC 1.1.1.25): FE788_RS00015 (WP_138378727.1, 282 aa)
  shikimate + NADP(+) = 3-dehydroshikimate + NADPH + H(+)
- AroK, Shikimate kinase (COG0703; EC 2.7.1.71): FE788_RS00120 (WP_138378746.1, 201 aa)
  shikimate + ATP = 3-phosphoshikimate + ADP + H(+)
- AroA, 5-enolpyruvylshikimate-3-phosphate synthase (COG0128; EC 2.5.1.19): FE788_RS12010 (WP_138380864.1, 440 aa)
  3-phosphoshikimate + phosphoenolpyruvate = 5-O-(1-carboxyvinyl)-3-phosphoshikimate + phosphate
- AroC, Chorismate synthase (COG0082; EC 4.2.3.5): FE788_RS02615 (WP_138379173.1, 358 aa)
  5-O-(1-carboxyvinyl)-3-phosphoshikimate = chorismate + phosphate
- PheA, Chorismate mutase (COG1605; EC 5.4.99.5): FE788_RS07615 (WP_138380070.1, 119 aa), FE788_RS10015 (WP_246057911.1, 106 aa)
  chorismate = prephenate
- PheA2, Prephenate dehydratase (COG0077; EC 4.2.1.51): FE788_RS02730 (WP_138379195.1, 288 aa)
  prephenate + H(+) = 3-phenylpyruvate + CO2 + H2O
- TyrA, Prephenate dehydrogenase (COG0287; EC 1.3.1.12): FE788_RS12365 (WP_138380931.1, 313 aa)
  prephenate + NAD(+) = 3-(4-hydroxyphenyl)pyruvate + CO2 + NADH
- TrpE, Anthranilate/para-aminobenzoate synthases component I (COG0147): FE788_RS07590 (WP_138380065.1, 509 aa), FE788_RS10710 (WP_138380633.1, 621 aa)
- PabA, Anthranilate/para-aminobenzoate synthase component II (glutamine amidotransferase) (COG0512): FE788_RS07860 (WP_138380114.1, 204 aa)
- TrpD, Anthranilate phosphoribosyltransferase glycosyltransferase domain (COG0547; EC 2.4.2.18): FE788_RS02185 (WP_138379094.1, 337 aa), FE788_RS07865 (WP_138380115.1, 338 aa)
  N-(5-phospho-beta-D-ribosyl)anthranilate + diphosphate = 5-phospho-alpha-D-ribose 1-diphosphate + anthranilate
- TrpF, Phosphoribosylanthranilate isomerase (COG0135; EC 5.3.1.24): FE788_RS12045 (WP_138380870.1, 216 aa)
  N-(5-phospho-beta-D-ribosyl)anthranilate = 1-(2-carboxyphenylamino)-1-deoxy-D-ribulose 5-phosphate
- TrpC, Indole-3-glycerol phosphate synthase (COG0134; EC 4.1.1.48): FE788_RS07870 (WP_138380116.1, 265 aa)
  1-(2-carboxyphenylamino)-1-deoxy-D-ribulose 5-phosphate + H(+) = (1S,2R)-1-C-(indol-3-yl)glycerol 3-phosphate + CO2 + H2O
- TrpA, Tryptophan synthase alpha chain (COG0159; EC 4.2.1.20): FE788_RS12055 (WP_138380872.1, 279 aa)
  (1S,2R)-1-C-(indol-3-yl)glycerol 3-phosphate + L-serine = D-glyceraldehyde 3-phosphate + L-tryptophan + H2O
- TrpB, Tryptophan synthase beta chain (COG0133; EC 4.2.1.20): FE788_RS12050 (WP_138380871.1, 407 aa)
  (1S,2R)-1-C-(indol-3-yl)glycerol 3-phosphate + L-serine = D-glyceraldehyde 3-phosphate + L-tryptophan + H2O
Not found in this genome: AroGA (COG2876), AroG1 (COG0722), AroD (COG0710), AroK2 (COG1685), AroH (COG4401), TrpB2 (COG1350)
